Porphyrin metabolism - Ancylobacter novellus
KEGG pathway sno00860
Organism: Ancylobacter novellus (Prokaryotes > Bacteria > Alphaproteobacteria > Ancylobacter)
Projected from a reference pathway through KEGG orthologs, so not all of it need apply to this organism.
Class: Metabolism > Metabolism of cofactors and vitamins

Cobalamin biosynthesis, aerobic, uroporphyrinogen III => precorrin 2 => cobyrinate a,c-diamide (module M00925, partly present)
Step 1: Uroporphyrinogen III => Precorrin 2. 2 S-Adenosyl-L-methionine + Uroporphyrinogen III <=> 2 S-Adenosyl-L-homocysteine + Precorrin 2 (R03194, EC 2.1.1.107). Catalysed by uroporphyrin-III C-methyltransferase / precorrin-2 dehydrogenase / sirohydrochlorin ferrochelatase: Snov_4460.
Step 2: Precorrin 2 => Precorrin 3A. S-Adenosyl-L-methionine + Precorrin 2 <=> S-Adenosyl-L-homocysteine + Precorrin 3A + H+ (R03948, EC 2.1.1.130). Catalysed by precorrin-2/cobalt-factor-2 C20-methyltransferase: Snov_2568.
Step 3: Precorrin 3A => Precorrin 3B. Precorrin 3A + Oxygen + NADH + H+ <=> Precorrin 3B + NAD+ + H2O (R05217, EC 1.14.13.83). Catalysed by precorrin-3B synthase: Snov_2570.
Step 4: Precorrin 3B => Precorrin 4. S-Adenosyl-L-methionine + Precorrin 3B <=> S-Adenosyl-L-homocysteine + Precorrin 4 (R05180, EC 2.1.1.131). Catalysed by precorrin-3B C17-methyltransferase / cobalt-factor III methyltransferase: Snov_2567.
Step 5: Precorrin 4 => Precorrin 5. S-Adenosyl-L-methionine + Precorrin 4 <=> S-Adenosyl-L-homocysteine + Precorrin 5 (R05181, EC 2.1.1.133). Catalysed by precorrin-4/cobalt-precorrin-4 C11-methyltransferase: Snov_2563.
Step 6: Precorrin 5 => Precorrin 6X. Precorrin 6X + Acetate + S-Adenosyl-L-homocysteine <=> Precorrin 5 + S-Adenosyl-L-methionine + H2O (R05219, EC 2.1.1.152). Catalysed by precorrin-6A synthase: Snov_3866.
Step 7: Precorrin 6X => Precorrin 6Y. Precorrin 6Y + NADP+ <=> Precorrin 6X + NADPH + H+ (R05150, EC 1.3.1.54). Catalysed by precorrin-6A/cobalt-precorrin-6A reductase: Snov_2566.
Step 8: Precorrin 6Y => Precorrin 8X. 2 S-Adenosyl-L-methionine + Precorrin 6Y <=> 2 S-Adenosyl-L-homocysteine + Precorrin 8X + CO2 (R05149, EC 2.1.1.132). Catalysed by precorrin-6B C5,15-methyltransferase / cobalt-precorrin-6B C5,C15-methyltransferase: Snov_2565.
Step 9: Precorrin 8X <=> Hydrogenobyrinate (R05177, EC 5.4.99.61). Catalysed by precorrin-8X/cobalt-precorrin-8 methylmutase: Snov_2569.
Step 10: Hydrogenobyrinate => Hydrogenobyrinate a,c diamide. Hydrogenobyrinate + 2 L-Glutamine + 2 ATP + 2 H2O <=> Hydrogenobyrinate a,c diamide + 2 Orthophosphate + 2 L-Glutamate + 2 ADP (R05224, EC 6.3.5.9). Catalysed by cobyrinic acid a,c-diamide synthase: Snov_2562.
Step 11: Hydrogenobyrinate a,c diamide => Cob(II)yrinate a,c diamide. Hydrogenobyrinate a,c diamide + Cobalt ion + ATP + H2O <=> Cob(II)yrinate a,c diamide + Orthophosphate + ADP + H+ (R05227, EC 6.6.1.2). Catalysed by cobaltochelatase CobN: Snov_2571; cobaltochelatase CobS: Snov_2801; cobaltochelatase CobT: Snov_2802.

Cobalamin biosynthesis, anaerobic, uroporphyrinogen III => sirohydrochlorin => cobyrinate a,c-diamide (module M00924, partly present)
Step 1: Uroporphyrinogen III => Precorrin 2. Reaction R03194 (Snov_4460), as in step 1 of module M00925.
Step 2: Precorrin 2 => Sirohydrochlorin. Precorrin 2 + NAD+ <=> Sirohydrochlorin + NADH + H+ (R03947, EC 1.3.1.76). Catalysed by uroporphyrin-III C-methyltransferase / precorrin-2 dehydrogenase / sirohydrochlorin ferrochelatase: Snov_4460.
Step 3: Sirohydrochlorin => Cobalt-sirohydrochlorin. Reaction R05807. No gene is listed for this step.
Step 4: Cobalt-sirohydrochlorin => Cobalt-factor III. Cobalt-sirohydrochlorin + S-Adenosyl-L-methionine <=> Cobalt-factor III + S-Adenosyl-L-homocysteine (R05808, EC 2.1.1.151). Catalysed by precorrin-2/cobalt-factor-2 C20-methyltransferase: Snov_2568.
Step 5: Cobalt-factor III => Cobalt-precorrin 4. S-Adenosyl-L-methionine + Cobalt-factor III + Reduced acceptor <=> S-Adenosyl-L-homocysteine + Cobalt-precorrin 4 + Acceptor (R11580, EC 2.1.1.272). Catalysed by precorrin-3B C17-methyltransferase / cobalt-factor III methyltransferase: Snov_2567.
Step 6: Cobalt-precorrin 4 => Cobalt-precorrin 5A. Cobalt-precorrin 4 + S-Adenosyl-L-methionine <=> Cobalt-precorrin 5A + S-Adenosyl-L-homocysteine (R05810, EC 2.1.1.271). Catalysed by precorrin-4/cobalt-precorrin-4 C11-methyltransferase: Snov_2563.
Step 7: Cobalt-precorrin 5A => Cobalt-precorrin 5B. Cobalt-precorrin 5A + H2O <=> Cobalt-precorrin 5B + Acetaldehyde (R07772, EC 3.7.1.12). Catalysed by cobalt-precorrin 5A hydrolase: Snov_2564.
Step 8: Cobalt-precorrin 5B => Cobalt-precorrin 6. Reaction R07773. No gene is listed for this step.
Step 9: Cobalt-precorrin 6 => Cobalt-dihydro-precorrin 6. Cobalt-precorrin 6 + NADH + H+ <=> Cobalt-dihydro-precorrin 6 + NAD+ (R05812, EC 1.3.1.106). Catalysed by precorrin-6A/cobalt-precorrin-6A reductase: Snov_2566.
Step 10: Cobalt-dihydro-precorrin 6 => Cobalt-precorrin 7. Cobalt-dihydro-precorrin 6 + S-Adenosyl-L-methionine <=> Cobalt-precorrin 7 + S-Adenosyl-L-homocysteine + CO2 (R07774, EC 2.1.1.196). Catalysed by precorrin-6B C5,15-methyltransferase / cobalt-precorrin-6B C5,C15-methyltransferase: Snov_2565.
Step 11: Cobalt-precorrin 7 => Cobalt-precorrin 8. Cobalt-precorrin 7 + S-Adenosyl-L-methionine <=> Cobalt-precorrin 8 + S-Adenosyl-L-homocysteine (R07775, EC 2.1.1.289). Catalysed by precorrin-6B C5,15-methyltransferase / cobalt-precorrin-6B C5,C15-methyltransferase: Snov_2565.
Step 12: Cobalt-precorrin 8 <=> Cobyrinate (R05814, EC 5.4.99.60). Catalysed by precorrin-8X/cobalt-precorrin-8 methylmutase: Snov_2569.
Step 13: Cobyrinate => Cob(II)yrinate a,c diamide. Cobyrinate + 2 L-Glutamine + 2 ATP + 2 H2O <=> Cob(II)yrinate a,c diamide + 2 L-Glutamate + 2 ADP + 2 Orthophosphate (R05815, EC 6.3.5.11). Catalysed by cobyrinic acid a,c-diamide synthase: Snov_2562.

Heme biosynthesis, plants and bacteria, glutamate => heme (module M00121, partly present)
Step 1: L-Glutamate => L-Glutamyl-tRNA(Glu). tRNA(Glu) + L-Glutamate + ATP <=> L-Glutamyl-tRNA(Glu) + Diphosphate + AMP (R05578, EC 6.1.1.17). Catalysed by glutamyl-tRNA synthetase: Snov_0914, Snov_1824.
Step 2: L-Glutamyl-tRNA(Glu) => (S)-4-Amino-5-oxopentanoate. Reaction R04109. No gene is listed for this step.
Step 3: (S)-4-Amino-5-oxopentanoate => 5-Aminolevulinate. 5-Aminolevulinate <=> (S)-4-Amino-5-oxopentanoate (R02272, EC 5.4.3.8). Catalysed by glutamate-1-semialdehyde 2,1-aminomutase: Snov_0933.
Step 4: 5-Aminolevulinate => Porphobilinogen. 2 5-Aminolevulinate <=> Porphobilinogen + 2 H2O (R00036, EC 4.2.1.24). Catalysed by porphobilinogen synthase: Snov_1646.
Step 5: Porphobilinogen => Hydroxymethylbilane. 4 Porphobilinogen + H2O <=> Hydroxymethylbilane + 4 Ammonia (R00084, EC 2.5.1.61). Catalysed by hydroxymethylbilane synthase: Snov_2806.
Step 6: Hydroxymethylbilane => Uroporphyrinogen III. Hydroxymethylbilane <=> Uroporphyrinogen III + H2O (R03165, EC 4.2.1.75). Catalysed by uroporphyrinogen-III synthase: Snov_2805.
Step 7: Uroporphyrinogen III => Coproporphyrinogen III. Uroporphyrinogen III <=> Coproporphyrinogen III + 4 CO2 (R03197, EC 4.1.1.37). Catalysed by uroporphyrinogen decarboxylase: Snov_3811.
Step 8: Coproporphyrinogen III => Protoporphyrinogen IX. Coproporphyrinogen III + Oxygen <=> Protoporphyrinogen IX + 2 CO2 + 2 H2O (R03220, EC 1.3.3.3). Catalysed by coproporphyrinogen III oxidase: Snov_2481. Alternatively: Coproporphyrinogen III + 2 S-Adenosyl-L-methionine <=> Protoporphyrinogen IX + 2 CO2 + 2 L-Methionine + 2 5'-Deoxyadenosine (R06895, EC 1.3.98.3). Catalysed by oxygen-independent coproporphyrinogen III oxidase: Snov_0092, Snov_1151.
Step 9: Protoporphyrinogen IX => Protoporphyrin. Protoporphyrinogen IX + 3 Acceptor <=> Protoporphyrin + 3 Reduced acceptor (R12605, EC 1.3.99.-). Catalysed by protoporphyrinogen IX oxidase: Snov_3810.
Step 10: Protoporphyrin => Heme. Protoporphyrin + Fe2+ <=> Heme + 2 H+ (R00310, EC 4.98.1.1). Catalysed by protoporphyrin/coproporphyrin ferrochelatase: Snov_3871.

Cobalamin biosynthesis, cobyrinate a,c-diamide => cobalamin (module M00122, partly present)
Step 1: Cob(II)yrinate a,c diamide => Adenosyl cobyrinate a,c diamide. 2 ATP + 2 Cob(II)yrinate a,c diamide + [Reduced NADPH---hemoprotein reductase] <=> 2 Triphosphate + 2 Adenosyl cobyrinate a,c diamide + [Oxidized NADPH---hemoprotein reductase] (R12184, EC 2.5.1.17). Catalysed by cob(I)alamin adenosyltransferase: Snov_2768, Snov_3451; cob(I)alamin adenosyltransferase: Snov_2577.
Step 2: Adenosyl cobyrinate a,c diamide => Adenosyl cobyrinate hexaamide. Adenosyl cobyrinate a,c diamide + 4 L-Glutamine + 4 ATP + 4 H2O <=> Adenosyl cobyrinate hexaamide + 4 L-Glutamate + 4 Orthophosphate + 4 ADP (R05225, EC 6.3.5.10). Catalysed by adenosylcobyric acid synthase: Snov_2579.
Step 3: Adenosyl cobyrinate hexaamide => Adenosyl cobinamide. ATP + Adenosyl cobyrinate hexaamide + (R)-1-Aminopropan-2-ol <=> ADP + Orthophosphate + Adenosyl cobinamide (R07302, EC 6.3.1.10). Catalysed by adenosylcobinamide-phosphate synthase: Snov_2580.
Step 4: Adenosyl cobinamide => Adenosyl cobinamide phosphate. Adenosyl cobinamide + ATP <=> Adenosyl cobinamide phosphate + ADP (R05221, EC 2.7.1.156). Catalysed by adenosylcobinamide kinase / adenosylcobinamide-phosphate guanylyltransferase: Snov_2576. Alternatively: Adenosyl cobinamide + GTP <=> Adenosyl cobinamide phosphate + GDP (R06558, EC 2.7.1.156). Catalysed by adenosylcobinamide kinase / adenosylcobinamide-phosphate guanylyltransferase: Snov_2576.
Alternative to steps 3-4: Adenosyl cobyrinate hexaamide => Adenosyl cobinamide phosphate. Adenosyl cobyrinate hexaamide + D-1-Aminopropan-2-ol O-phosphate + ATP <=> Adenosyl cobinamide phosphate + ADP + Orthophosphate (R06529, EC 6.3.1.10). Catalysed by adenosylcobinamide-phosphate synthase: Snov_2580.
Step 5: Adenosyl cobinamide phosphate => Adenosine-GDP-cobinamide. Adenosyl cobinamide phosphate + GTP <=> Adenosine-GDP-cobinamide + Diphosphate (R05222, EC 2.7.7.62). Catalysed by adenosylcobinamide kinase / adenosylcobinamide-phosphate guanylyltransferase: Snov_2576.
Step 6: New starting compound: Dimethylbenzimidazole => N1-(5-Phospho-alpha-D-ribosyl)-5,6-dimethylbenzimidazole. Nicotinate D-ribonucleotide + Dimethylbenzimidazole <=> Nicotinate + N1-(5-Phospho-alpha-D-ribosyl)-5,6-dimethylbenzimidazole + H+ (R04148, EC 2.4.2.21). Catalysed by nicotinate-nucleotide--dimethylbenzimidazole phosphoribosyltransferase: Snov_0878.
Step 7: N1-(5-Phospho-alpha-D-ribosyl)-5,6-dimethylbenzimidazole => alpha-Ribazole. Reaction R04594. No gene is listed for this step.
Step 8: Adenosine-GDP-cobinamide + alpha-Ribazole => Cobamide coenzyme. Cobamide coenzyme + GMP <=> Adenosine-GDP-cobinamide + alpha-Ribazole (R05223, EC 2.7.8.26). Catalysed by adenosylcobinamide-GDP ribazoletransferase: Snov_0876.

Further reactions
Coproporphyrin III => Fe-coproporphyrin III. Fe-coproporphyrin III + 2 H+ <=> Coproporphyrin III + Fe2+ (R11329, EC 4.99.1.9). Catalysed by protoporphyrin/coproporphyrin ferrochelatase: Snov_3871.
Glycine => 5-Aminolevulinate. Succinyl-CoA + Glycine <=> 5-Aminolevulinate + CoA + CO2 (R00830, EC 2.3.1.37). Catalysed by 5-aminolevulinate synthase: Snov_0094.
Sirohydrochlorin => Siroheme. Siroheme + 2 H+ <=> Fe2+ + Sirohydrochlorin (R02864, EC 4.99.1.4). Catalysed by uroporphyrin-III C-methyltransferase / precorrin-2 dehydrogenase / sirohydrochlorin ferrochelatase: Snov_4460.
Cob(I)yrinate a,c diamide => Adenosyl cobyrinate a,c diamide. Cob(I)yrinate a,c diamide + ATP <=> Adenosyl cobyrinate a,c diamide + Triphosphate (R05220, EC 2.5.1.17). Catalysed by cob(I)alamin adenosyltransferase: Snov_2768, Snov_3451; cob(I)alamin adenosyltransferase: Snov_2577.
Uroporphyrinogen I => Coproporphyrinogen I. Uroporphyrinogen I <=> Coproporphyrinogen I + 4 CO2 (R04972, EC 4.1.1.37). Catalysed by uroporphyrinogen decarboxylase: Snov_3811.
Fe2+ => Fe3+. Oxygen + 4 Fe2+ + 4 H+ <=> 4 Fe3+ + 2 H2O (R00078, EC 1.16.3.1). Catalysed by bacterioferritin: Snov_0596.
Heme => Heme O. Heme + H2O + trans,trans-Farnesyl diphosphate <=> Heme O + Diphosphate (R07411, EC 2.5.1.141). Catalysed by heme o synthase: Snov_0586.
Heme O => Heme A. Heme O + H2O + 2 Acceptor <=> Heme A + 2 Reduced acceptor (R07412, EC 1.17.99.9). Catalysed by heme a synthase: Snov_1674.
Heme => Biliverdin-IX-delta + Fe2+. Heme + 3 Reduced acceptor + 3 Oxygen <=> Biliverdin-IX-delta + CO + Fe2+ + 3 Acceptor + 3 H2O (R11816, EC 1.14.99.58). Catalysed by heme oxygenase (biliverdin-IX-beta and delta-forming): Snov_4382.
Heme => Biliverdin-IX-beta + Fe2+. Heme + 3 Reduced acceptor + 3 Oxygen <=> Biliverdin-IX-beta + CO + Fe2+ + 3 Acceptor + 3 H2O (R11817, EC 1.14.99.58). Catalysed by heme oxygenase (biliverdin-IX-beta and delta-forming): Snov_4382.
Cob(I)alamin => Cobamide coenzyme. ATP + Cob(I)alamin <=> Triphosphate + Cobamide coenzyme (R01492, EC 2.5.1.17). Catalysed by cob(I)alamin adenosyltransferase: Snov_2768, Snov_3451; cob(I)alamin adenosyltransferase: Snov_2577.
Cobinamide => Adenosyl cobinamide. ATP + Cobinamide <=> Triphosphate + Adenosyl cobinamide (R07268, EC 2.5.1.17). Catalysed by cob(I)alamin adenosyltransferase: Snov_2768, Snov_3451; cob(I)alamin adenosyltransferase: Snov_2577.
